Organism: Sphagnum fallax
Source: PlantRegMap
Method: promoter scan with the factor's binding motif, no further support

Genes with the motif in their promoter (574):
Sphfalx0000s0001 Sphfalx0000s0048 Sphfalx0000s0115 Sphfalx0000s0153 Sphfalx0000s0204 Sphfalx0000s0216 Sphfalx0000s0432 Sphfalx0000s0586 Sphfalx0000s0742 Sphfalx0000s0749 Sphfalx0001s0006 Sphfalx0001s0011 Sphfalx0001s0171 Sphfalx0001s0214 Sphfalx0001s0242 Sphfalx0001s0243 Sphfalx0001s0305 Sphfalx0002s0020 Sphfalx0002s0099 Sphfalx0002s0222 Sphfalx0002s0253 Sphfalx0002s0397 Sphfalx0002s0421 Sphfalx0003s0002 Sphfalx0003s0039
Sphfalx0003s0058 Sphfalx0003s0153 Sphfalx0003s0294 Sphfalx0003s0367 Sphfalx0003s0371 Sphfalx0004s0002 Sphfalx0004s0026 Sphfalx0004s0085 Sphfalx0004s0157 Sphfalx0004s0219 Sphfalx0004s0272 Sphfalx0004s0283 Sphfalx0005s0016 Sphfalx0005s0043 Sphfalx0005s0108 Sphfalx0005s0159 Sphfalx0005s0176 Sphfalx0005s0179 Sphfalx0005s0192 Sphfalx0005s0240 Sphfalx0005s0335 Sphfalx0005s0365 Sphfalx0006s0102 Sphfalx0006s0112 Sphfalx0006s0232
Sphfalx0006s0310 Sphfalx0006s0323 Sphfalx0006s0381 Sphfalx0006s0383 Sphfalx0007s0002 Sphfalx0007s0025 Sphfalx0007s0036 Sphfalx0007s0170 Sphfalx0007s0294 Sphfalx0007s0303 Sphfalx0008s0192 Sphfalx0008s0218 Sphfalx0008s0231 Sphfalx0008s0234 Sphfalx0008s0248 Sphfalx0009s0029 Sphfalx0009s0107 Sphfalx0009s0126 Sphfalx0009s0128 Sphfalx0009s0146 Sphfalx0009s0190 Sphfalx0009s0191 Sphfalx0009s0222 Sphfalx0009s0234 Sphfalx0009s0301
Sphfalx0010s0060 Sphfalx0010s0061 Sphfalx0010s0102 Sphfalx0010s0110 Sphfalx0010s0111 Sphfalx0010s0168 Sphfalx0010s0200 Sphfalx0010s0262 Sphfalx0010s0264 Sphfalx0011s0010 Sphfalx0011s0087 Sphfalx0011s0088 Sphfalx0011s0100 Sphfalx0011s0108 Sphfalx0011s0144 Sphfalx0011s0199 Sphfalx0012s0007 Sphfalx0012s0011 Sphfalx0012s0052 Sphfalx0012s0109 Sphfalx0012s0123 Sphfalx0012s0237 Sphfalx0012s0259 Sphfalx0012s0260 Sphfalx0013s0011
Sphfalx0013s0031 Sphfalx0013s0086 Sphfalx0013s0152 Sphfalx0013s0157 Sphfalx0013s0284 Sphfalx0014s0037 Sphfalx0014s0071 Sphfalx0014s0107 Sphfalx0014s0192 Sphfalx0014s0196 Sphfalx0014s0212 Sphfalx0014s0233 Sphfalx0015s0003 Sphfalx0015s0059 Sphfalx0015s0064 Sphfalx0015s0179 Sphfalx0015s0180 Sphfalx0015s0250 Sphfalx0016s0004 Sphfalx0016s0060 Sphfalx0016s0066 Sphfalx0016s0074 Sphfalx0016s0090 Sphfalx0016s0131 Sphfalx0016s0136
Sphfalx0016s0257 Sphfalx0017s0009 Sphfalx0017s0061 Sphfalx0017s0121 Sphfalx0017s0207 Sphfalx0017s0208 Sphfalx0017s0215 Sphfalx0018s0046 Sphfalx0018s0047 Sphfalx0018s0057 Sphfalx0018s0087 Sphfalx0018s0092 Sphfalx0018s0095 Sphfalx0018s0128 Sphfalx0018s0176 Sphfalx0018s0181 Sphfalx0018s0247 Sphfalx0019s0091 Sphfalx0019s0167 Sphfalx0020s0003 Sphfalx0020s0008 Sphfalx0020s0044 Sphfalx0020s0080 Sphfalx0020s0162 Sphfalx0020s0217
Sphfalx0020s0243 Sphfalx0021s0033 Sphfalx0022s0102 Sphfalx0022s0113 Sphfalx0023s0027 Sphfalx0023s0083 Sphfalx0023s0131 Sphfalx0023s0146 Sphfalx0023s0190 Sphfalx0023s0191 Sphfalx0024s0037 Sphfalx0024s0101 Sphfalx0024s0146 Sphfalx0025s0022 Sphfalx0025s0118 Sphfalx0025s0132 Sphfalx0026s0021 Sphfalx0026s0035 Sphfalx0026s0074 Sphfalx0026s0165 Sphfalx0026s0191 Sphfalx0027s0020 Sphfalx0027s0074 Sphfalx0027s0121 Sphfalx0027s0134
Sphfalx0027s0138 Sphfalx0027s0207 Sphfalx0028s0019 Sphfalx0028s0026 Sphfalx0028s0057 Sphfalx0028s0094 Sphfalx0028s0176 Sphfalx0029s0056 Sphfalx0029s0059 Sphfalx0029s0096 Sphfalx0029s0137 Sphfalx0029s0197 Sphfalx0030s0048 Sphfalx0031s0058 Sphfalx0031s0114 Sphfalx0031s0121 Sphfalx0032s0024 Sphfalx0032s0100 Sphfalx0032s0141 Sphfalx0032s0146 Sphfalx0032s0153 Sphfalx0034s0043 Sphfalx0034s0114 Sphfalx0034s0139 Sphfalx0034s0162
Sphfalx0034s0171 Sphfalx0035s0002 Sphfalx0035s0063 Sphfalx0035s0101 Sphfalx0036s0016 Sphfalx0036s0123 Sphfalx0036s0135 Sphfalx0036s0152 Sphfalx0036s0153 Sphfalx0037s0002 Sphfalx0037s0034 Sphfalx0037s0074 Sphfalx0037s0147 Sphfalx0038s0146 Sphfalx0038s0156 Sphfalx0039s0041 Sphfalx0039s0134 Sphfalx0040s0072 Sphfalx0040s0079 Sphfalx0040s0118 Sphfalx0041s0005 Sphfalx0041s0010 Sphfalx0041s0103 Sphfalx0041s0105 Sphfalx0042s0003
Sphfalx0042s0032 Sphfalx0042s0096 Sphfalx0042s0097 Sphfalx0042s0119 Sphfalx0043s0040 Sphfalx0043s0143 Sphfalx0044s0074 Sphfalx0044s0112 Sphfalx0044s0148 Sphfalx0044s0149 Sphfalx0044s0154 Sphfalx0044s0155 Sphfalx0045s0078 Sphfalx0045s0098 Sphfalx0046s0025 Sphfalx0046s0027 Sphfalx0046s0059 Sphfalx0046s0092 Sphfalx0047s0009 Sphfalx0048s0095 Sphfalx0049s0029 Sphfalx0049s0070 Sphfalx0049s0097 Sphfalx0049s0107 Sphfalx0050s0008
Sphfalx0050s0078 Sphfalx0050s0086 Sphfalx0050s0090 Sphfalx0050s0091 Sphfalx0051s0019 Sphfalx0051s0035 Sphfalx0051s0056 Sphfalx0051s0064 Sphfalx0051s0104 Sphfalx0052s0010 Sphfalx0052s0018 Sphfalx0052s0032 Sphfalx0053s0025 Sphfalx0053s0068 Sphfalx0054s0086 Sphfalx0054s0105 Sphfalx0055s0010 Sphfalx0055s0077 Sphfalx0056s0022 Sphfalx0056s0030 Sphfalx0056s0040 Sphfalx0056s0043 Sphfalx0056s0048 Sphfalx0056s0071 Sphfalx0056s0087
Sphfalx0056s0126 Sphfalx0057s0004 Sphfalx0057s0006 Sphfalx0057s0073 Sphfalx0057s0079 Sphfalx0057s0121 Sphfalx0058s0042 Sphfalx0058s0082 Sphfalx0059s0055 Sphfalx0059s0056 Sphfalx0059s0066 Sphfalx0059s0079 Sphfalx0059s0109 Sphfalx0060s0058 Sphfalx0061s0029 Sphfalx0061s0074 Sphfalx0061s0092 Sphfalx0061s0117 Sphfalx0062s0009 Sphfalx0063s0037 Sphfalx0063s0066 Sphfalx0064s0002 Sphfalx0064s0048 Sphfalx0064s0124 Sphfalx0065s0006
Sphfalx0065s0066 Sphfalx0066s0023 Sphfalx0067s0027 Sphfalx0067s0043 Sphfalx0067s0067 Sphfalx0068s0088 Sphfalx0069s0041 Sphfalx0069s0045 Sphfalx0070s0023 Sphfalx0070s0067 Sphfalx0070s0078 Sphfalx0070s0086 Sphfalx0071s0004 Sphfalx0071s0011 Sphfalx0071s0023 Sphfalx0071s0024 Sphfalx0071s0060 Sphfalx0071s0078 Sphfalx0072s0018 Sphfalx0072s0020 Sphfalx0072s0062 Sphfalx0072s0070 Sphfalx0072s0071 Sphfalx0073s0101 Sphfalx0074s0048
Sphfalx0074s0059 Sphfalx0075s0063 Sphfalx0075s0068 Sphfalx0075s0074 Sphfalx0076s0011 Sphfalx0076s0030 Sphfalx0077s0012 Sphfalx0077s0019 Sphfalx0077s0023 Sphfalx0077s0100 Sphfalx0077s0106 Sphfalx0078s0086 Sphfalx0079s0026 Sphfalx0080s0010 Sphfalx0080s0013 Sphfalx0080s0089 Sphfalx0081s0008 Sphfalx0081s0104 Sphfalx0082s0020 Sphfalx0082s0033 Sphfalx0083s0025 Sphfalx0083s0089 Sphfalx0085s0011 Sphfalx0085s0013 Sphfalx0085s0029
Sphfalx0085s0082 Sphfalx0086s0033 Sphfalx0086s0061 Sphfalx0087s0012 Sphfalx0087s0067 Sphfalx0087s0087 Sphfalx0088s0082 Sphfalx0088s0084 Sphfalx0090s0016 Sphfalx0090s0051 Sphfalx0090s0077 Sphfalx0091s0001 Sphfalx0091s0032 Sphfalx0092s0001 Sphfalx0093s0001 Sphfalx0094s0057 Sphfalx0095s0014 Sphfalx0095s0043 Sphfalx0095s0048 Sphfalx0095s0060 Sphfalx0095s0065 Sphfalx0096s0006 Sphfalx0096s0018 Sphfalx0096s0061 Sphfalx0096s0076
Sphfalx0097s0087 Sphfalx0098s0012 Sphfalx0098s0020 Sphfalx0098s0046 Sphfalx0098s0054 Sphfalx0099s0032 Sphfalx0100s0041 Sphfalx0100s0070 Sphfalx0101s0010 Sphfalx0101s0052 Sphfalx0102s0013 Sphfalx0102s0059 Sphfalx0103s0002 Sphfalx0103s0037 Sphfalx0104s0081 Sphfalx0106s0041 Sphfalx0106s0042 Sphfalx0106s0056 Sphfalx0106s0061 Sphfalx0106s0067 Sphfalx0108s0048 Sphfalx0109s0056 Sphfalx0109s0085 Sphfalx0111s0021 Sphfalx0111s0036
Sphfalx0112s0006 Sphfalx0112s0045 Sphfalx0112s0046 Sphfalx0112s0063 Sphfalx0112s0064 Sphfalx0113s0031 Sphfalx0114s0007 Sphfalx0115s0008 Sphfalx0115s0077 Sphfalx0117s0010 Sphfalx0117s0013 Sphfalx0118s0057 Sphfalx0119s0064 Sphfalx0120s0066 Sphfalx0121s0006 Sphfalx0121s0038 Sphfalx0121s0049 Sphfalx0123s0027 Sphfalx0124s0042 Sphfalx0125s0021 Sphfalx0126s0002 Sphfalx0126s0059 Sphfalx0127s0012 Sphfalx0127s0023 Sphfalx0127s0053
Sphfalx0129s0024 Sphfalx0130s0018 Sphfalx0133s0049 Sphfalx0135s0044 Sphfalx0136s0001 Sphfalx0136s0009 Sphfalx0136s0057 Sphfalx0137s0001 Sphfalx0137s0007 Sphfalx0140s0060 Sphfalx0141s0005 Sphfalx0141s0026 Sphfalx0141s0039 Sphfalx0141s0048 Sphfalx0142s0005 Sphfalx0142s0019 Sphfalx0143s0014 Sphfalx0143s0017 Sphfalx0144s0008 Sphfalx0146s0027 Sphfalx0146s0060 Sphfalx0150s0013 Sphfalx0150s0032 Sphfalx0150s0040 Sphfalx0150s0044
Sphfalx0152s0006 Sphfalx0152s0043 Sphfalx0153s0011 Sphfalx0154s0001 Sphfalx0155s0003 Sphfalx0155s0004 Sphfalx0156s0021 Sphfalx0156s0028 Sphfalx0157s0038 Sphfalx0158s0027 Sphfalx0161s0011 Sphfalx0162s0026 Sphfalx0163s0009 Sphfalx0165s0005 Sphfalx0165s0019 Sphfalx0168s0032 Sphfalx0168s0034 Sphfalx0170s0028 Sphfalx0175s0024 Sphfalx0176s0007 Sphfalx0177s0012 Sphfalx0177s0032 Sphfalx0177s0033 Sphfalx0178s0002 Sphfalx0181s0021
Sphfalx0182s0006 Sphfalx0183s0011 Sphfalx0184s0010 Sphfalx0185s0024 Sphfalx0185s0031 Sphfalx0185s0034 Sphfalx0188s0007 Sphfalx0189s0008 Sphfalx0189s0009 Sphfalx0189s0026 Sphfalx0190s0005 Sphfalx0190s0025 Sphfalx0193s0010 Sphfalx0193s0028 Sphfalx0194s0011 Sphfalx0194s0014 Sphfalx0196s0005 Sphfalx0197s0015 Sphfalx0198s0001 Sphfalx0198s0003 Sphfalx0199s0006 Sphfalx0199s0018 Sphfalx0201s0034 Sphfalx0205s0029 Sphfalx0208s0023
Sphfalx0208s0031 Sphfalx0213s0016 Sphfalx0214s0005 Sphfalx0215s0004 Sphfalx0218s0024 Sphfalx0220s0002 Sphfalx0222s0001 Sphfalx0222s0020 Sphfalx0224s0024 Sphfalx0225s0001 Sphfalx0226s0001 Sphfalx0227s0014 Sphfalx0227s0025 Sphfalx0230s0017 Sphfalx0230s0018 Sphfalx0230s0025 Sphfalx0231s0023 Sphfalx0231s0024 Sphfalx0231s0036 Sphfalx0231s0040 Sphfalx0238s0029 Sphfalx0240s0010 Sphfalx0243s0012 Sphfalx0246s0007 Sphfalx0249s0004
Sphfalx0249s0019 Sphfalx0252s0008 Sphfalx0255s0018 Sphfalx0257s0013 Sphfalx0257s0014 Sphfalx0259s0020 Sphfalx0260s0019 Sphfalx0264s0002 Sphfalx0264s0011 Sphfalx0264s0014 Sphfalx0264s0017 Sphfalx0266s0012 Sphfalx0269s0009 Sphfalx0271s0023 Sphfalx0273s0006 Sphfalx0273s0022 Sphfalx0277s0020 Sphfalx0282s0011 Sphfalx0285s0009 Sphfalx0287s0012 Sphfalx0292s0016 Sphfalx0308s0006 Sphfalx0310s0004 Sphfalx0310s0009 Sphfalx0327s0007
Sphfalx0341s0011 Sphfalx0342s0005 Sphfalx0343s0001 Sphfalx0349s0007 Sphfalx0353s0007 Sphfalx0353s0009 Sphfalx0361s0004 Sphfalx0368s0005 Sphfalx0376s0003 Sphfalx0376s0006 Sphfalx0382s0001 Sphfalx0406s0003 Sphfalx0411s0006 Sphfalx0441s0003 Sphfalx0447s0002 Sphfalx0480s0004 Sphfalx0480s0005 Sphfalx0494s0003 Sphfalx0505s0001 Sphfalx0515s0002 Sphfalx0528s0002 Sphfalx0542s0002 Sphfalx0590s0001 Sphfalx0619s0001

Regulon: Sphfalx0135s0032 targets
